AGORA2 Acinetobacter guillouiae MSP4 18: Unassigned
Organism: Acinetobacter guillouiae MSP4 18
5 reactions and 4 genes.

1. Propanoate:CoA ligase (AMP-forming) irreversible
   ATP + proton + Propionate => Propinol adenylate + Diphosphate  (cytosol)
   Genes: L291_RS17060

2. Propinol Adenylate:Coa Ligase (AMP-Forming) Ec:6.2.1.17 Ec:6.2.1.1
   Propinol adenylate + Coenzyme A <=> AMP + proton + Propanoyl-CoA  (cytosol)
   Genes: L291_RS17060

3. ATP:(R)-Glycerate 3-Phosphotransferase Ec:2.7.1.31
   ATP + D-glycerate => 3-Phospho-D-glycerate + ADP + proton  (cytosol)
   Genes: L291_RS08045

4. Isocitrate:NADP+ Oxidoreductase (Decarboxylating) Ec:1.1.1.42
   Isocitrate + Nicotinamide adenine dinucleotide phosphate <=> oxalatosuccinate(3-) + proton + Nicotinamide adenine dinucleotide phosphate - reduced  (cytosol)
   Genes: L291_RS19480 or L291_RS19495

5. Oxalosuccinate:NADP+ Oxidoreductase (Decarboxylating) Ec:1.1.1.42
   oxalatosuccinate(3-) + proton => 2-Oxoglutarate + Carbon dioxide  (cytosol)
   Genes: L291_RS19480 or L291_RS19495

Genes: L291_RS19480, L291_RS19495, L291_RS17060, L291_RS08045